Galactose metabolism in Thermosediminibacter litoriperuensis

Class: Carbohydrate metabolism. Proteins placed by automatic annotation (unreviewed entries).

Member: UDP-glucose 4-epimerase (EC 5.1.3.2). Genes: LZ11_01206 (A0A5S5ASS6)
  UDP-alpha-D-glucose = UDP-alpha-D-galactose [RHEA:22168]
